DTDP-L-rhamnose biosynthesis in Pyrinomonas methylaliphatogenes

Class: Carbohydrate biosynthesis. Proteins placed by automatic annotation (unreviewed entries).

Member: dTDP-4-dehydrorhamnose 3,5-epimerase (EC 5.1.3.13). Genes: PYK22_01229 (A0A0B6WVW3)
  dTDP-4-dehydro-6-deoxy-alpha-D-glucose = dTDP-4-dehydro-beta-L-rhamnose [RHEA:16969]
Member: dTDP-4-dehydrorhamnose reductase (EC 1.1.1.133). Genes: PYK22_02077 (A0A0B6WZB9)
  dTDP-beta-L-rhamnose + NADP(+) = dTDP-4-dehydro-beta-L-rhamnose + NADPH + H(+) [RHEA:21796]
